Amino sugar and nucleotide sugar metabolism - Sphingomonas glaciei
KEGG pathway sglc00520
Organism: Sphingomonas glaciei (Prokaryotes > Bacteria > Alphaproteobacteria > Sphingomonas)
Projected from a reference pathway through KEGG orthologs, so not all of it need apply to this organism.
Class: Metabolism > Glycan biosynthesis and metabolism

## UDP-MurNAc biosynthesis, Fru-6P => UDP-MurNAc (module M00995, complete in this genome)
Step 1: D-Fructose 6-phosphate => D-Glucosamine 6-phosphate. L-Glutamine + D-Fructose 6-phosphate <=> L-Glutamate + D-Glucosamine 6-phosphate (R00768, EC 2.6.1.16). Catalysed by glutamine---fructose-6-phosphate transaminase (isomerizing): glmS (M1K48_01845).
Step 2: D-Glucosamine 6-phosphate <=> alpha-D-Glucosamine 1-phosphate. alpha-D-Glucosamine 1-phosphate <=> D-Glucosamine 6-phosphate (R02060, EC 5.4.2.10). Catalysed by phosphoglucosamine mutase: glmM (M1K48_04360).
Step 3: alpha-D-Glucosamine 1-phosphate => N-Acetyl-alpha-D-glucosamine 1-phosphate. Acetyl-CoA + alpha-D-Glucosamine 1-phosphate <=> CoA + N-Acetyl-alpha-D-glucosamine 1-phosphate (R05332, EC 2.3.1.157). Catalysed by bifunctional UDP-N-acetylglucosamine pyrophosphorylase / glucosamine-1-phosphate N-acetyltransferase: glmU (M1K48_01840).
Step 4: N-Acetyl-alpha-D-glucosamine 1-phosphate => UDP-N-acetyl-alpha-D-glucosamine. UTP + N-Acetyl-alpha-D-glucosamine 1-phosphate <=> Diphosphate + UDP-N-acetyl-alpha-D-glucosamine (R00416, EC 2.7.7.23). Catalysed by bifunctional UDP-N-acetylglucosamine pyrophosphorylase / glucosamine-1-phosphate N-acetyltransferase: glmU.
Step 5: UDP-N-acetyl-alpha-D-glucosamine => UDP-N-acetyl-3-(1-carboxyvinyl)-D-glucosamine. Phosphoenolpyruvate + UDP-N-acetyl-alpha-D-glucosamine <=> UDP-N-acetyl-3-(1-carboxyvinyl)-D-glucosamine + Orthophosphate (R00660, EC 2.5.1.7). Catalysed by UDP-N-acetylglucosamine 1-carboxyvinyltransferase: murA (M1K48_12235).
Step 6: UDP-N-acetyl-3-(1-carboxyvinyl)-D-glucosamine => UDP-N-acetylmuramate. UDP-N-acetylmuramate + NAD+ <=> UDP-N-acetyl-3-(1-carboxyvinyl)-D-glucosamine + NADH + H+ (R03191, EC 1.3.1.98). Catalysed by UDP-N-acetylmuramate dehydrogenase: murB (M1K48_12615). Alternatively: UDP-N-acetylmuramate + NADP+ <=> UDP-N-acetyl-3-(1-carboxyvinyl)-D-glucosamine + NADPH + H+ (R03192, EC 1.3.1.98). Catalysed by UDP-N-acetylmuramate dehydrogenase: murB.

## GDP-Man biosynthesis, Fru-6P => GDP-Man (module M01000, complete in this genome)
Step 1: D-Fructose 6-phosphate <=> D-Mannose 6-phosphate. D-Mannose 6-phosphate <=> D-Fructose 6-phosphate (R00772, EC 5.3.1.8). Catalysed by mannose-1-phosphate guanylyltransferase / mannose-6-phosphate isomerase: M1K48_08250.
Step 2: D-Mannose 6-phosphate <=> D-Mannose 1-phosphate (R01818, EC 5.4.2.8). Catalysed by phosphomannomutase: M1K48_08585.
Step 3: D-Mannose 1-phosphate <=> GDP-mannose. GTP + D-Mannose 1-phosphate <=> Diphosphate + GDP-mannose (R00885, EC 2.7.7.13). Catalysed by mannose-1-phosphate guanylyltransferase / mannose-6-phosphate isomerase: M1K48_08250.

## UDP-GlcA/GalA biosynthesis, UDP-Glc => UDP-GlcA => UDP-GalA (module M00999, complete in this genome)
Step 1: UDP-glucose => UDP-glucuronate. UDP-glucose + H2O + 2 NAD+ <=> UDP-glucuronate + 2 NADH + 2 H+ (R00286, EC 1.1.1.22). Catalysed by UDPglucose 6-dehydrogenase: M1K48_01905.
Step 2: UDP-glucuronate <=> UDP-D-galacturonate (R01385, EC 5.1.3.6). Catalysed by UDP-glucuronate 4-epimerase: M1K48_01900.

## UDP-Galf biosynthesis, UDP-Glc => UDP-Galf (module M01004, complete in this genome)
Step 1: UDP-glucose <=> UDP-alpha-D-galactose (R00291, EC 5.1.3.2). Catalysed by UDP-glucose 4-epimerase: galE (M1K48_09180).
Step 2: UDP-alpha-D-galactose <=> UDP-alpha-D-galactofuranose (R00505, EC 5.4.99.9). Catalysed by UDP-galactopyranose mutase: glf (M1K48_08465).

## UDP-MurNAc biosynthesis, anhMurNAc => UDP-MurNAc (module M00996, partly present)
Step 1: 1,6-Anhydro-N-acetyl-beta-muramate => N-Acetylmuramic acid 6-phosphate. Reaction R12755. No gene is listed for this step.
Step 2: N-Acetylmuramic acid 6-phosphate => N-Acetylmuramate. Reaction R11785. No gene is listed for this step.
Step 3: N-Acetylmuramate => N-Acetylmuramic acid alpha-1-phosphate. N-Acetylmuramate + ATP <=> N-Acetylmuramic acid alpha-1-phosphate + ADP (R11024, EC 2.7.1.221). Catalysed by N-acetylmuramate 1-kinase: M1K48_02355.
Step 4: N-Acetylmuramic acid alpha-1-phosphate => UDP-N-acetylmuramate. N-Acetylmuramic acid alpha-1-phosphate + UTP <=> UDP-N-acetylmuramate + Diphosphate (R11025, EC 2.7.7.99). Catalysed by N-acetyl-alpha-D-muramate 1-phosphate uridylyltransferase: M1K48_02360.

## Further reactions
D-Glucose 1-phosphate <=> UDP-glucose. UTP + D-Glucose 1-phosphate <=> Diphosphate + UDP-glucose (R00289, EC 2.7.7.9). Catalysed by UTP--glucose-1-phosphate uridylyltransferase: galU (M1K48_11455).
UDP-glucuronate => UDP-D-xylose. UDP-glucuronate <=> UDP-D-xylose + CO2 (R01384, EC 4.1.1.35). Catalysed by UDP-glucuronate decarboxylase: M1K48_01870.
UDP-N-acetyl-alpha-D-glucosamine <=> UDP-N-acetyl-D-galactosamine (R00418, EC 5.1.3.7). Catalysed by UDP-N-acetylglucosamine/UDP-N-acetyl-alpha-D-glucosaminouronate 4-epimerase: M1K48_03690.
UDP-N-acetyl-alpha-D-glucosamine <=> UDP-N-acetyl-D-mannosamine (R00420, EC 5.1.3.14). Catalysed by UDP-N-acetylglucosamine 2-epimerase (non-hydrolysing): wecB (M1K48_00420).
N-Acetyl-D-glucosamine => N-Acetyl-alpha-D-glucosamine 1-phosphate. N-Acetyl-D-glucosamine + ATP <=> N-Acetyl-alpha-D-glucosamine 1-phosphate + ADP (R08968, EC 2.7.1.162, 2.7.1.-). Catalysed by N-acetylmuramate 1-kinase: M1K48_02355.
Chitobiose => N-Acetyl-D-glucosamine. Chitobiose + H2O <=> 2 N-Acetyl-D-glucosamine (R00022, EC 3.2.1.52). Catalysed by beta-N-acetylhexosaminidase: nagZ (M1K48_12775).
alpha-D-Glucose 6-phosphate <=> beta-D-Fructose 6-phosphate (R02740, EC 5.3.1.9). Catalysed by glucose-6-phosphate isomerase: pgi (M1K48_06010).
alpha-D-Glucose 6-phosphate <=> D-Fructose 6-phosphate (R13199, EC 5.3.1.9). Catalysed by glucose-6-phosphate isomerase: pgi.
D-Glucose 1-phosphate => dTDP-glucose. dTTP + D-Glucose 1-phosphate <=> Diphosphate + dTDP-glucose (R02328, EC 2.7.7.24). Catalysed by glucose-1-phosphate thymidylyltransferase: rfbA (M1K48_00160).
UDP-L-arabinose <=> UDP-L-arabinofuranose (R09009, EC 5.4.99.9). Catalysed by UDP-galactopyranose mutase: glf.
D-Mannose => D-Mannose 6-phosphate. Protein N(pi)-phospho-L-histidine + D-Mannose <=> Protein histidine + D-Mannose 6-phosphate (R02630, EC 2.7.1.191). Catalysed by mannose PTS system EIIA component: M1K48_04975.
D-Fructose => D-Fructose 6-phosphate. ATP + D-Fructose <=> ADP + D-Fructose 6-phosphate (R00760, EC 2.7.1.4). Catalysed by fructokinase: M1K48_00245.

## Modules complete in this genome
UDP-GlcNAc biosynthesis, prokaryotes, Fru-6P => UDP-GlcNAc (M00909)
UDP-MurNAc biosynthesis, Fru-6P => UDP-MurNAc (M00995)
UDP-GlcA/GalA biosynthesis, UDP-Glc => UDP-GlcA => UDP-GalA (M00999)
UDP-Galf biosynthesis, UDP-Glc => UDP-Galf (M01004)
GDP-Man biosynthesis, Fru-6P => GDP-Man (M01000)
